# RNA biosynthesis > transcriptional regulation > C2C2 transcription factor superfamily

Organism: Beta vulgaris
Source: MapMan bin assignment (PLAZA 5.0)

RNA biosynthesis > transcriptional regulation > C2C2 transcription factor superfamily > transcription factor (BBX-DBB) (4):
EL10Ac9g21638, EL10Ac3g05984, EL10Ac4g08416, EL10Ac9g21668

RNA biosynthesis > transcriptional regulation > C2C2 transcription factor superfamily > transcription factor (BBX-CO) (10):
EL10Ac2g02435, EL10Ac2g04397, EL10Ac2g04726, EL10Ac6g13579, EL10Ac6g14281, EL10Ac6g14404, EL10Ac7g15907, EL10Ac7g17393, EL10Ac8g18260, EL10Ac9g20662

RNA biosynthesis > transcriptional regulation > C2C2 transcription factor superfamily > GATA trancription factor families (15):
EL10Ac3g04929, EL10Ac7g17612, EL10Ac5g12284, EL10Ac9g21650, EL10Ac9g22059, EL10Ac2g03883, EL10As8g23860, EL10Ac7g18179, EL10Ac4g09843, EL10Ac2g04003, EL10Ac1g00493, EL10Ac6g14415, EL10Ac9g22099, EL10Ac7g16992, EL10Ac1g00497

RNA biosynthesis > transcriptional regulation > C2C2 transcription factor superfamily > transcription factor (YABBY) (6):
EL10Ac1g00847, EL10Ac5g13007, EL10Ac6g13704, EL10Ac6g15025, EL10Ac7g16274, EL10Ac8g18683

RNA biosynthesis > transcriptional regulation > C2C2 transcription factor superfamily > transcription factor (DOF) (20):
EL10Ac1g00234, EL10Ac1g01485, EL10Ac1g01487, EL10Ac2g02993, EL10Ac5g10742, EL10Ac5g11029, EL10Ac5g11191, EL10Ac5g11690, EL10Ac5g11861, EL10Ac5g12466, EL10Ac6g13222, EL10Ac6g15145, EL10Ac7g15998, EL10Ac7g15999, EL10Ac8g20332, EL10Ac8g20410, EL10Ac8g20413, EL10Ac8g20598, EL10Ac9g21104, EL10Ac9g22418

Identifier: 15.5.1
Parent bin: RNA biosynthesis > transcriptional regulation
Child terms with annotated genes: RNA biosynthesis > transcriptional regulation > C2C2 transcription factor superfamily > transcription factor (BBX-DBB) (4); RNA biosynthesis > transcriptional regulation > C2C2 transcription factor superfamily > transcription factor (BBX-CO) (10); RNA biosynthesis > transcriptional regulation > C2C2 transcription factor superfamily > GATA trancription factor families (15); RNA biosynthesis > transcriptional regulation > C2C2 transcription factor superfamily > transcription factor (YABBY) (6); RNA biosynthesis > transcriptional regulation > C2C2 transcription factor superfamily > transcription factor (DOF) (20)
